Pathway: RNA polymerase - Halomonas litopenaei
KEGG pathway hlb03020
Organism: Halomonas litopenaei (Prokaryotes > Bacteria > other Gammaproteobacteria > Halomonas)
Projected from a reference pathway through KEGG orthologs, so not all of it need apply to this organism.
Only part of this genome's gene assignments is listed here.
Class: Genetic Information Processing > Transcription

Genes:
- rpoB (ACS8MR_19020): DNA-directed RNA polymerase subunit beta [K03043; EC 2.7.7.6]
- rpoC (ACS8MR_19015): DNA-directed RNA polymerase subunit beta' [K03046; EC 2.7.7.6]
- rpoZ (ACS8MR_21245): DNA-directed RNA polymerase subunit omega [K03060; EC 2.7.7.6]
